MapMan bin: RNA processing > RNA modification > tRNA maturation > KEOPS/EKC threonylcarbamoyl-AMP synthase complex > component CGI121
Species: Lotus japonicus
Database: MapMan bin assignment (MapMan store resource 543)
Identifier: 16.2.4.2.3
Parent bin: RNA processing > RNA modification > tRNA maturation > KEOPS/EKC threonylcarbamoyl-AMP synthase complex

Genes assigned to this bin (1):
- lotjagi6g1v0334100
